Cysteine Metabolism in Methylacidiphilum kamchatkense Kam1
Subsystem of EMBL GEMs Methylacidiphilum kamchatkense Kam1, a genome-scale metabolic model of Methylacidiphilum kamchatkense Kam1. It holds 10 reactions and 12 genes.
The model file names no subsystems; reactions are grouped by the subsystem or pathway that their identifiers have in BiGG, VMH, KEGG or MetaCyc, so a group may be only a fragment of its pathway.

reaction | equation | compartment | EC | gene rule | PMID
AMPTASECG: Alanyl aminopeptidase (cys-gly) | Cys-Gly + H2O => L-Cysteine + Glycine | cytosol | 3.4.13.18 | WP_039721512.1 or WP_039722215.1 | -
CYSDSF: Cysteine desulfurase | L-Cysteine => L-Alanine + Sulfur | cytosol | - | WP_039721512.1 | -
SADT2: Sulfate adenyltransferase | ATP + GTP + H2O + Sulfate => Adenosine 5'-phosphosulfate + GDP + Phosphate + Diphosphate | cytosol | 2.7.7.4 | WP_039721804.1 | -
ADSK: Adenylyl-sulfate kinase | Adenosine 5'-phosphosulfate + ATP => ADP + H+ + 3'-Phosphoadenylyl sulfate | cytosol | 2.7.1.25 | WP_039721235.1 | -
PAPSR: Phosphoadenylyl-sulfate reductase (thioredoxin) | 3'-Phosphoadenylyl sulfate + Reduced thioredoxin => 2 H+ + Adenosine 3',5'-bisphosphate + Sulfite + Oxidized thioredoxin | cytosol | 1.8.4.8 | WP_039721335.1 or WP_039722031.1 or (WP_039720873.1 and WP_039721335.1) or (WP_039721335.1 and WP_039722031.1) | -
BPNT: 3',5'-bisphosphate nucleotidase | H2O + Adenosine 3',5'-bisphosphate => AMP + Phosphate | cytosol | 3.1.3.7 | - | -
SULR: Sulfite reductase  NADPH2 | 5 H+ + 3 NADPH + Sulfite => 3 H2O + Hydrogen sulfide + 3 NADP+ | cytosol | 1.8.1.2 | WP_039721151.1 | -
CYSS: Cysteine synthase | O-Acetyl-L-serine + Hydrogen sulfide => Acetate + L-Cysteine + H+ | cytosol | 2.5.1.65 | WP_039720898.1 | -
PAPSR2: Phosphoadenylyl-sulfate reductase (glutaredoxin) | Glutaredoxin (reduced) + 3'-Phosphoadenylyl sulfate => Glutaredoxin (oxidized) + 2 H+ + Adenosine 3',5'-bisphosphate + Sulfite | cytosol | 1.8.4.8 | WP_039721335.1 or (WP_039721335.1 and WP_039721726.1) | -
SERAT: Serine O-acetyltransferase | Acetyl-CoA + L-Serine <=> O-Acetyl-L-serine + CoA | cytosol | 2.3.1.30 | WP_039721509.1 or WP_052250484.1 | -